MapMan bin: Cellular respiration > tricarboxylic acid cycle > succinate dehydrogenase complex > assembly > flavinylation factor (SDHAF2)
Species: Arabidopsis thaliana
Database: MapMan bin assignment (PLAZA 5.0)
Identifier: 2.3.6.2.1
Parent bin: Cellular respiration > tricarboxylic acid cycle > succinate dehydrogenase complex > assembly

Genes assigned to this bin (1):
- SDHAF2 (succinate dehydrogenase assembly factor)
